Organism: Sphingomonas turrisvirgatae. Proteins placed by automatic annotation (unreviewed entries).

Sub-pathway: 2,5-dioxopentanoate from D-glucarate
Step 2 of 2: 5-dehydro-4-deoxyglucarate dehydratase (EC 4.2.1.41). Genes: BFL28_03395 (A0A1E3LU69)
  5-dehydro-4-deoxy-D-glucarate + H(+) = 2,5-dioxopentanoate + CO2 + H2O [RHEA:24608]

Pathway: D-glucarate degradation (carbohydrate acid metabolism) in Sphingomonas turrisvirgatae.
